Selenocysteinyl-tRNA(Sec) biosynthesis in Apilactobacillus ozensis DSM 23829 = JCM 17196

Class: Aminoacyl-tRNA biosynthesis. Proteins placed by automatic annotation (unreviewed entries).

Sub-pathway: L-seryl-tRNA(Sec) from L-serine and tRNA(Sec)
Step 1 of 1: serine--tRNA ligase (EC 6.1.1.11). Genes: serS (FD06_GL001279, A0A0R2AP25)
  tRNA(Sec) + L-serine + ATP = L-seryl-tRNA(Sec) + AMP + diphosphate + H(+) [RHEA:42580]
  tRNA(Ser) + L-serine + ATP = L-seryl-tRNA(Ser) + AMP + diphosphate + H(+) [RHEA:12292]
